# Ascorbate and aldarate metabolism - Rhizobium indicum
KEGG pathway rii00053
Organism: Rhizobium indicum (Prokaryotes > Bacteria > Alphaproteobacteria > Rhizobium)
Projected from a reference pathway through KEGG orthologs, so not all of it need apply to this organism.
Class: Metabolism > Carbohydrate metabolism

## UDP-GlcA/GalA biosynthesis, UDP-Glc => UDP-GlcA => UDP-GalA (module M00999, complete in this genome)
(1) UDP-glucose => UDP-glucuronate. UDP-glucose + H2O + 2 NAD+ <=> UDP-glucuronate + 2 NADH + 2 H+ (R00286, EC 1.1.1.22). Catalysed by UDPglucose 6-dehydrogenase: FFM53_018710.
(2) UDP-glucuronate <=> UDP-D-galacturonate (R01385, EC 5.1.3.6). Catalysed by UDP-glucuronate 4-epimerase: FFM53_018655.

## Further reactions
  L-Gulonate <=> L-Gulono-1,4-lactone. L-Gulono-1,4-lactone + H2O <=> L-Gulonate (R02933, EC 3.1.1.17). Catalysed by gluconolactonase: FFM53_015970, FFM53_025220, FFM53_035830.
  L-Galactose => L-Galactono-1,4-lactone. L-Galactose + NAD+ <=> L-Galactono-1,4-lactone + NADH + H+ (R07675, EC 1.1.1.122). Catalysed by D-threo-aldose 1-dehydrogenase: FFM53_010615.
  D-Glucuronolactone <=> D-Glucarate. D-Glucuronolactone + NAD+ + 2 H2O <=> D-Glucarate + NADH + H+ (R02957, EC 1.2.1.3). Catalysed by aldehyde dehydrogenase (NAD+): FFM53_024295, FFM53_027205.
  5-Dehydro-4-deoxy-D-glucarate <=> 2,5-Dioxopentanoate. 5-Dehydro-4-deoxy-D-glucarate <=> 2,5-Dioxopentanoate + H2O + CO2 (R02279, EC 4.2.1.41). Catalysed by 5-dehydro-4-deoxyglucarate dehydratase: kdgD (FFM53_001880), FFM53_025565.
  2,5-Dioxopentanoate <=> 2-Oxoglutarate. 2,5-Dioxopentanoate + NADP+ + H2O <=> 2-Oxoglutarate + NADPH + H+ (R00264, EC 1.2.1.26, 1.2.1.3). Catalysed by aldehyde dehydrogenase (NAD+): FFM53_024295, FFM53_027205; 2,5-dioxopentanoate dehydrogenase: FFM53_025560.
  D-Galacturonate => D-Galactaro-1,5-lactone. D-Galacturonate + NAD+ <=> D-Galactaro-1,5-lactone + NADH + H+ (R10841, EC 1.1.1.203). Catalysed by uronate dehydrogenase: FFM53_026305, FFM53_027115.
  D-Galactaro-1,4-lactone <=> 5-Dehydro-4-deoxy-D-glucarate (R10847, EC 5.5.1.27). Catalysed by D-galactarolactone cycloisomerase: FFM53_017765.
  L-Arabinonate <=> 2-Dehydro-3-deoxy-L-arabinonate. L-Arabinonate <=> 2-Dehydro-3-deoxy-L-arabinonate + H2O (R02522, EC 4.2.1.25). Catalysed by L-arabonate dehydrase: FFM53_019025.
  D-Galactarate <=> 5-Dehydro-4-deoxy-D-glucarate. D-Galactarate <=> 5-Dehydro-4-deoxy-D-glucarate + H2O (R05608, EC 4.2.1.42). Catalysed by L-talarate/galactarate dehydratase: FFM53_025550.
  3-Dehydro-L-gulonate => 3-Dehydro-L-gulonate 6-phosphate. 3-Dehydro-L-gulonate + ATP <=> 3-Dehydro-L-gulonate 6-phosphate + ADP (R07127, EC 2.7.1.53). Catalysed by L-xylulokinase: FFM53_025760, FFM53_026380.

## Modules complete in this genome
  UDP-GlcA/GalA biosynthesis, UDP-Glc => UDP-GlcA => UDP-GalA (M00999)
